Ubiquinone and other terpenoid-quinone biosynthesis - Kwoniella newhampshirensis
KEGG pathway kne00130
Organism: Kwoniella newhampshirensis (Eukaryotes > Fungi > Basidiomycetes > Tremellomycetes)
Derived from the reference map by orthology, which does not show that the pathway is active here.
Class: Metabolism > Metabolism of cofactors and vitamins

[Ubiquinone biosynthesis, eukaryotes, 4-hydroxybenzoate + polyprenyl-PP => ubiquinone (module M00128, complete in this genome)]
1. 4-Hydroxybenzoate + all-trans-Polyprenyl diphosphate => 4-Hydroxy-3-polyprenylbenzoate. all-trans-Polyprenyl diphosphate + 4-Hydroxybenzoate <=> 4-Hydroxy-3-polyprenylbenzoate + Diphosphate (R05000, EC 2.5.1.39). Catalysed by 4-hydroxybenzoate polyprenyltransferase: IAR55_002223 (92179482).
2. 4-Hydroxy-3-polyprenylbenzoate => 3,4-Dihydroxy-5-polyprenylbenzoate. 4-Hydroxy-3-polyprenylbenzoate + 2 Reduced [2Fe-2S] ferredoxin + Oxygen + 2 H+ <=> 3,4-Dihydroxy-5-polyprenylbenzoate + 2 Oxidized [2Fe-2S] ferredoxin + H2O (R08770, EC 1.14.15.45). Catalysed by 4-hydroxy-3-polyprenylbenzoate 5-hydroxylase / 2-methoxy-6-polyprenylphenol 4-hydroxylase: IAR55_003897 (92181155).
3. 3,4-Dihydroxy-5-polyprenylbenzoate => 3-Methoxy-4-hydroxy-5-polyprenylbenzoate. 3,4-Dihydroxy-5-polyprenylbenzoate + S-Adenosyl-L-methionine <=> 3-Methoxy-4-hydroxy-5-polyprenylbenzoate + S-Adenosyl-L-homocysteine (R08771, EC 2.1.1.114). Catalysed by polyprenyldihydroxybenzoate methyltransferase / 3-demethylubiquinol 3-O-methyltransferase: IAR55_004715 (92181973).
4. 3-Methoxy-4-hydroxy-5-polyprenylbenzoate => 2-Polyprenyl-6-methoxyphenol. 3-Methoxy-4-hydroxy-5-polyprenylbenzoate <=> 2-Polyprenyl-6-methoxyphenol + CO2 (R08772, EC 4.1.1.130). Catalysed by 4-hydroxy-3-methoxy-5-polyprenylbenzoate decarboxylase: IAR55_006047 (92183305).
5. 2-Polyprenyl-6-methoxyphenol => 2-Methoxy-6-all-trans-polyprenyl-1,4-benzoquinol. 2-Polyprenyl-6-methoxyphenol + 2 Reduced [2Fe-2S] ferredoxin + Oxygen + 2 H+ <=> 2-Methoxy-6-all-trans-polyprenyl-1,4-benzoquinol + 2 Oxidized [2Fe-2S] ferredoxin + H2O (R13426, EC 1.14.15.46). Catalysed by 4-hydroxy-3-polyprenylbenzoate 5-hydroxylase / 2-methoxy-6-polyprenylphenol 4-hydroxylase: IAR55_003897.
6. 2-Methoxy-6-all-trans-polyprenyl-1,4-benzoquinol => 5-Methoxy-2-methyl-3-(all-trans-polyprenyl)benzene-1,4-diol. S-Adenosyl-L-methionine + 2-Methoxy-6-all-trans-polyprenyl-1,4-benzoquinol <=> S-Adenosyl-L-homocysteine + 5-Methoxy-2-methyl-3-(all-trans-polyprenyl)benzene-1,4-diol (R09737, EC 2.1.1.201). Catalysed by 2-methoxy-6-polyprenyl-1,4-benzoquinol methylase: IAR55_001499 (92178758).
7. 5-Methoxy-2-methyl-3-(all-trans-polyprenyl)benzene-1,4-diol <=> 2-Polyprenyl-3-methyl-6-methoxy-1,4-benzoquinone. Reaction R13456. No gene is listed for this step.
8. 2-Polyprenyl-3-methyl-6-methoxy-1,4-benzoquinone => 2-Polyprenyl-3-methyl-5-hydroxy-6-methoxy-1,4-benzoquinone. 2-Polyprenyl-3-methyl-6-methoxy-1,4-benzoquinone + NADH + Oxygen <=> 2-Polyprenyl-3-methyl-5-hydroxy-6-methoxy-1,4-benzoquinone + NAD+ + H2O (R13408, EC 1.14.13.253). Catalysed by 3-demethoxyubiquinone 3-hydroxylase (NADH): IAR55_005888 (92183146).
9. 2-Polyprenyl-3-methyl-5-hydroxy-6-methoxy-1,4-benzoquinone <=> Ubiquinone. 2-Polyprenyl-3-methyl-5-hydroxy-6-methoxy-1,4-benzoquinone + S-Adenosyl-L-methionine <=> Ubiquinone + S-Adenosyl-L-homocysteine (R08781, EC 2.1.1.64). Catalysed by polyprenyldihydroxybenzoate methyltransferase / 3-demethylubiquinol 3-O-methyltransferase: IAR55_004715.

[Further reactions]
Phylloquinone => Phylloquinol. Phylloquinone + NADH + H+ <=> Phylloquinol + NAD+ (R03816, EC 1.6.5.2). Catalysed by NAD(P)H dehydrogenase (quinone): IAR55_000164 (92177424), IAR55_006345 (92183603).
Menaquinone => Menaquinol. Menaquinone + H+ + NADH <=> Menaquinol + NAD+ (R02964, EC 1.6.5.2). Catalysed by NAD(P)H dehydrogenase (quinone): IAR55_000164, IAR55_006345.
L-Tyrosine => 3-(4-Hydroxyphenyl)pyruvate. L-Tyrosine + 2-Oxoglutarate <=> 3-(4-Hydroxyphenyl)pyruvate + L-Glutamate (R00734, EC 2.6.1.5, 2.6.1.57). Catalysed by tyrosine aminotransferase: IAR55_007092 (92184350); aromatic amino acid aminotransferase I / 2-aminoadipate transaminase: IAR55_000318 (92177578), IAR55_000362 (92177622), IAR55_004207 (92181465), IAR55_005974 (92183232).
2-Hexaprenyl-3-methyl-5-hydroxy-6-methoxy-1,4-benzoquinone => Ubiquinone. 2-Hexaprenyl-3-methyl-5-hydroxy-6-methoxy-1,4-benzoquinone + S-Adenosyl-L-methionine <=> Ubiquinone-6 + S-Adenosyl-L-homocysteine (R02175, EC 2.1.1.64). Catalysed by polyprenyldihydroxybenzoate methyltransferase / 3-demethylubiquinol 3-O-methyltransferase: IAR55_004715.
S-Adenosyl-L-methionine + 3-Demethylubiquinone-9 <=> S-Adenosyl-L-homocysteine + Ubiquinone-9 (R07235, EC 2.1.1.64). Catalysed by polyprenyldihydroxybenzoate methyltransferase / 3-demethylubiquinol 3-O-methyltransferase: IAR55_004715.
2-Polyprenyl-6-methoxyphenol + Oxygen <=> 2-Polyprenyl-6-methoxy-1,4-benzoquinone + H2O (R08773, EC 1.14.13.-). Catalysed by 4-hydroxy-3-polyprenylbenzoate 5-hydroxylase / 2-methoxy-6-polyprenylphenol 4-hydroxylase: IAR55_003897.
2-Polyprenyl-6-methoxy-1,4-benzoquinone + S-Adenosyl-L-methionine <=> 2-Polyprenyl-3-methyl-6-methoxy-1,4-benzoquinone + S-Adenosyl-L-homocysteine (R08774). Catalysed by 2-methoxy-6-polyprenyl-1,4-benzoquinol methylase: IAR55_001499.

[Modules complete in this genome]
Ubiquinone biosynthesis, eukaryotes, 4-hydroxybenzoate + polyprenyl-PP => ubiquinone (M00128)
